Malonyl-CoA biosynthesis in Gloeomargarita lithophora Alchichica-D10

Class: Lipid metabolism. Proteins placed by automatic annotation (unreviewed entries).

Sub-pathway: malonyl-CoA from acetyl-CoA
Step 1 of 1: biotin carboxylase (EC 6.3.4.14). Genes: accC (GlitD10_2727, A0A1J0AGK9)
  N(6)-biotinyl-L-lysyl-[protein] + hydrogencarbonate + ATP = N(6)-carboxybiotinyl-L-lysyl-[protein] + ADP + phosphate + H(+) [RHEA:13501]
Step 1 of 1: acetyl-CoA carboxytransferase (EC 2.1.3.15). Genes: accA (GlitD10_1101, A0A1J0ABX2), accD (GlitD10_2792, A0A1J0AGU7)
  N(6)-carboxybiotinyl-L-lysyl-[protein] + acetyl-CoA = N(6)-biotinyl-L-lysyl-[protein] + malonyl-CoA [RHEA:54728]
